Pectin degradation in Bordetella petrii DSM 12804

Class: Glycan metabolism. Proteins placed by automatic annotation (unreviewed entries).

Other members. Genes: Bpet0241 (A9HXS7)
